# Vat1l
Organism: Mus musculus (translated from human by orthology)
Evidence: text mining, prediction, high-throughput screens or automatic expansion of pathway diagrams; not curated as such by hand
Identifier: Q80TB8
Protein name: Putative NADPH-dependent quinone oxidoreductase VAT1L

Text-mined or predicted regulation:
Transcription factors without a cited paper, each regulates transcription of Vat1l: Bhlhe40, Cebpb, E2f6, Ep300, Fosl2, Foxa2, Hdac2, Hnf4a, Hnf4g, Jun, Jund, Mafk, Rad21, Rxra, Sp1, Tcf4 [ENCODE-distal]; Cebpa, E2f4, Egr1, Fos, Foxp1, Gata2, Gata3, Prdm14, Tfap2c, Tp53, Vdr [PAZAR, DoRothEA confidence D]; Ctcf, Foxa1 [ENCODE-distal, PAZAR, DoRothEA confidence D]; Kmt2a [ReMap, DoRothEA confidence D]